Histidine Biosynthesis in Spirodela polyrhiza

Organism: Spirodela polyrhiza. PlantSEED functional roles with their genes and reactions; genes were assigned by protein similarity to curated Arabidopsis enzymes.

Histidinol-phosphate aminotransferase (EC 2.6.1.9)
  genes: Spipo3G0073900
  2-Oxoglutarate + L-histidinol-phosphate <=> L-Glutamate + imidazole acetol-phosphate
  2-Oxoglutarate + L-Tyrosine <=> L-Glutamate + p-hydroxyphenylpyruvate
ATP phosphoribosyltransferase (EC 2.4.2.17)
  genes: Spipo1G0028000
  ATP + H+ + PRPP => PPi + Phosphoribosyl-ATP
Phosphoribosyl-ATP pyrophosphatase (EC 3.6.1.31)
  genes: Spipo0G0120200
  H2O + Phosphoribosyl-ATP => PPi + 2 H+ + Phosphoribosyl-AMP
Phosphoribosyl-AMP cyclohydrolase (EC 3.5.4.19)
  genes: Spipo0G0120200
  H2O + Phosphoribosyl-AMP <=> phosphoribosylformiminoaicar-phosphate
Phosphoribosylformimino-5-aminoimidazole carboxamide ribotide isomerase (EC 5.3.1.16)
  genes: Spipo30G0007300
  phosphoribosylformiminoaicar-phosphate <=> phosphoribulosylformimino-AICAR-phosphate
Imidazole glycerol phosphate synthase amidotransferase subunit (EC 2.4.2.-)
  genes: Spipo20G0006900
  L-Glutamine + phosphoribulosylformimino-AICAR-phosphate => L-Glutamate + D-erythro-imidazol-glycerol-phosphate + AICAR
Imidazole glycerol phosphate synthase cyclase subunit (EC 4.1.3.-)
  genes: Spipo20G0006900
  L-Glutamine + phosphoribulosylformimino-AICAR-phosphate => L-Glutamate + D-erythro-imidazol-glycerol-phosphate + AICAR
Imidazoleglycerol-phosphate dehydratase (EC 4.2.1.19)
  genes: Spipo2G0012700
  D-erythro-imidazol-glycerol-phosphate => H2O + imidazole acetol-phosphate
Adenylosuccinate synthetase (EC 6.3.4.4)
  genes: Spipo9G0012700
  GTP + L-Aspartate + IMP <=> Phosphate + GDP + 2 H+ + Adenylosuccinate
Histidinol-phosphatase [alternative form] (EC 3.1.3.15)
  genes: Spipo8G0054700
  H2O + H+ + L-histidinol-phosphate => Phosphate + L-Histidinol
Histidinol dehydrogenase (EC 1.1.1.23)
  genes: Spipo9G0007700
  H2O + NAD + L-Histidinal => NADH + 3 H+ + L-Histidine
  NAD + L-Histidinol <=> NADH + 3 H+ + L-Histidinal

Class: Amino acids; Energy

MetaCyc pathways covered: L-histidine biosynthesis